One subsystem of AGORA2 Lactobacillus antri DSM 16041, a genome-scale metabolic model of Lactobacillus antri DSM 16041, version 2.01: 119 reactions and 91 genes.
Reactions are grouped by the subsystem they have in other AGORA2 strains.

- Propane-1,3-diol [extracellular] ⇌ Propane-1,3-diol [cytoplasm]. 1,3-propanediol transporter via diffusion, no gene assigned.
- 5-Fluorouracil [extracellular] ⇌ 5-Fluorouracil [cytoplasm]. 5-Fluorouracil transport via Faciliated Diffusion, no gene assigned.
- Acetaldehyde [extracellular] ⇌ Acetaldehyde [cytoplasm]. Acetaldehyde Reversible Transport, no gene assigned.
- Acetate [extracellular] ⇌ Acetate [cytoplasm]. acetate transporter, no gene assigned.
- L-alanine [extracellular] ⇌ L-alanine [cytoplasm]. Transport of Alanine via Pat4, encoded by 525309.3.1148.peg or 525309.3.1149.peg or 525309.3.1766.peg.
- Allantoin [extracellular] + H+ [extracellular] ⇌ Allantoin [cytoplasm] + H+ [cytoplasm]. Allatoin transport in via proton symport, encoded by 525309.3.peg.1577.
- L-arabinose [extracellular] + ATP [cytoplasm] + H2O [cytoplasm] → ADP [cytoplasm] + L-arabinose [cytoplasm] + H+ [cytoplasm] + phosphate [cytoplasm]. L-arabinose transport via ABC system (EC 3.6.3.17), no gene assigned.
- L-arginine [extracellular] + ATP [cytoplasm] + H2O [cytoplasm] → ADP [cytoplasm] + L-arginine [cytoplasm] + H+ [cytoplasm] + phosphate [cytoplasm]. L-arginine transport via ABC system (EC 3.6.3.21), encoded by 525309.3.570_30.peg or 525309.3.766_30.peg or 525309.3.772_30.peg.
- Arsenobetaine [extracellular] + ATP [cytoplasm] + H2O [cytoplasm] → ADP [cytoplasm] + Arsenobetaine [cytoplasm] + H+ [cytoplasm] + phosphate [cytoplasm]. arsenobetaine transport in via ABC system, encoded by 525309.3.peg.676.
- ATP [cytoplasm] + Biotin [extracellular] + H2O [cytoplasm] → ADP [cytoplasm] + Biotin [cytoplasm] + H+ [cytoplasm] + phosphate [cytoplasm]. Biotin transport via ABC system, encoded by 525309.3.1749_16.peg.
- Benzamide [extracellular] + H+ [extracellular] ⇌ Benzamide [cytoplasm] + H+ [cytoplasm]. Benzamide transport via proton symport, no gene assigned.
- benzoate [cytoplasm] → benzoate [extracellular]. beta-glucuronidase reaction product export Benzoate, no gene assigned.
- ATP [cytoplasm] + Cadmium [cytoplasm] + H2O [cytoplasm] → ADP [cytoplasm] + Cadmium [extracellular] + H+ [cytoplasm] + phosphate [cytoplasm]. cadmium transport out via ABC system (EC 3.6.3.3, 3.6.3.46), encoded by 525309.3.peg.1699.
- Cadmium [cytoplasm] + H+ [extracellular] + potassium [extracellular] ⇌ Cadmium [extracellular] + H+ [cytoplasm] + potassium [cytoplasm]. cadmium transport out via antiport, reversible, encoded by 525309.3.peg.834.
- potassium [extracellular] ⇌ potassium [cytoplasm]. potassium transport via uniport reversible (facilitated diffusion), no gene assigned.
- H+ [extracellular] + potassium [cytoplasm] → H+ [cytoplasm] + potassium [extracellular]. potassium proton antiporter irreversible, encoded by 525309.3.peg.775 and 525309.3.peg.776.
- H+ [extracellular] + potassium [extracellular] + Zinc [cytoplasm] ⇌ H+ [cytoplasm] + potassium [cytoplasm] + Zinc [extracellular]. Zinc transport out via antiport, encoded by 525309.3.peg.834.
- ATP [cytoplasm] + H2O [cytoplasm] + Zinc [extracellular] → ADP [cytoplasm] + H+ [cytoplasm] + phosphate [cytoplasm] + Zinc [cytoplasm]. zinc transport via ABC system (EC 3.6.3.5), encoded by 525309.3.peg.1962 and 525309.3.peg.1963 and 525309.3.peg.1964.
- cellobiose [extracellular] + Phosphoenolpyruvate [cytoplasm] → 6-Phospho-beta-D-glucosyl-(1,4)-D-glucose [cytoplasm] + Pyruvate [cytoplasm]. cellobiose transport via PEPPyr PTS, encoded by 525309.3.peg.249.
- calcium(2+) [extracellular] + Citrate [extracellular] + H+ [extracellular] ⇌ calcium(2+) [cytoplasm] + Citrate [cytoplasm] + H+ [cytoplasm]. citrate-ca2[c]:H+ symporter, no gene assigned.
- CO2 [extracellular] ⇌ CO2 [cytoplasm]. CO2 Transporter via Diffusion, no gene assigned.
- cytosine [extracellular] + H+ [extracellular] → cytosine [cytoplasm] + H+ [cytoplasm]. cytosine transport in via proton symport, encoded by 525309.3.peg.1577.
- ATP [cytoplasm] + crotonobetaine [extracellular] + H2O [cytoplasm] → ADP [cytoplasm] + crotonobetaine [cytoplasm] + H+ [cytoplasm] + phosphate [cytoplasm]. Crotono-betaine ABC transport, encoded by 525309.3.peg.676.
- L-cysteine [extracellular] + H+ [extracellular] ⇌ L-cysteine [cytoplasm] + H+ [cytoplasm]. L-cysteine reversible transport via proton symport, no gene assigned.
- ATP [cytoplasm] + Co2+ [extracellular] + H2O [cytoplasm] → ADP [cytoplasm] + Co2+ [cytoplasm] + H+ [cytoplasm] + phosphate [cytoplasm]. Cobalt transport via ABC system, no gene assigned.
- Diacetyl [cytoplasm] + H+ [extracellular] → Diacetyl [extracellular] + H+ [cytoplasm]. diacetyl transport out via proton antiport, no gene assigned.
- D-alanine [extracellular] + H+ [extracellular] ⇌ D-alanine [cytoplasm] + H+ [cytoplasm]. D-Alanine Transport via Proton Symport, encoded by (525309.3.peg.1148 and 525309.3.peg.1149) or 525309.3.peg.1766 or 525309.3.peg.1766.
- 2-Dehydro-3-deoxy-D-gluconate [extracellular] + H+ [extracellular] ⇌ 2-Dehydro-3-deoxy-D-gluconate [cytoplasm] + H+ [cytoplasm]. 2-dehydro-3-deoxy-D-gluconate transport via proton symport, reversible, encoded by 525309.3.peg.1871.
- ATP [cytoplasm] + Dextrin [extracellular] + H2O [cytoplasm] → ADP [cytoplasm] + Dextrin [cytoplasm] + H+ [cytoplasm] + phosphate [cytoplasm]. Dextrin uptake via ABC transporter, no gene assigned.
- 5,6-Dihydro-5-fluorouracil [extracellular] ⇌ 5,6-Dihydro-5-fluorouracil [cytoplasm]. 5,6-Dihydro 5-Fluoro Uracil Transport via Faciliated Diffusion, no gene assigned.
- ATP [cytoplasm] + 2-deoxy-D-ribose [extracellular] + H2O [cytoplasm] → ADP [cytoplasm] + 2-deoxy-D-ribose [cytoplasm] + H+ [cytoplasm] + phosphate [cytoplasm]. Deoxyribose transport via ABC system, encoded by 525309.3.peg.319.
- H+ [extracellular] + D-serine [extracellular] ⇌ H+ [cytoplasm] + D-serine [cytoplasm]. d_Serine transport via proton symport, encoded by (525309.3.peg.1148 and 525309.3.peg.1149) or 525309.3.peg.1766.
- H+ [extracellular] + D-lactate [extracellular] ⇌ H+ [cytoplasm] + D-lactate [cytoplasm]. D-Lactate Transport via Proton Symport, no gene assigned.
- Ethanol [extracellular] + H+ [extracellular] ⇌ Ethanol [cytoplasm] + H+ [cytoplasm]. ethanol reversible transport via proton symport, no gene assigned.
- ATP [cytoplasm] + Fe2+ [extracellular] + H2O [cytoplasm] → ADP [cytoplasm] + Fe2+ [cytoplasm] + H+ [cytoplasm] + phosphate [cytoplasm]. iron (II) transport via ABC system, encoded by 525309.3.peg.1945.
- ATP [cytoplasm] + Fe3+ [extracellular] + H2O [cytoplasm] → ADP [cytoplasm] + Fe3+ [cytoplasm] + H+ [cytoplasm] + phosphate [cytoplasm]. iron (III) transport via ABC system (EC 3.6.3.30), no gene assigned.
- ATP [cytoplasm] + Folate [cytoplasm] + H2O [cytoplasm] → ADP [cytoplasm] + Folate [extracellular] + H+ [cytoplasm] + phosphate [cytoplasm]. Folate Transport by ABCa11, encoded by 525309.3.1255_25.peg or 525309.3.906_27.peg or 525309.3.907_27.peg or 525309.3.908_26.peg.
- D-Fructose [extracellular] + H+ [extracellular] ⇌ D-Fructose [cytoplasm] + H+ [cytoplasm]. D-fructose transport in via proton symport reversible, no gene assigned.
- galactitol [extracellular] + Phosphoenolpyruvate [cytoplasm] → Galactitol 1-phosphate [cytoplasm] + Pyruvate [cytoplasm]. Galactitol transport via PEP:Pyr PTS, encoded by (525309.3.peg.1088 and 525309.3.peg.1594 and 525309.3.peg.1877) or (525309.3.peg.1594 and 525309.3.peg.1595 and 525309.3.peg.1877).
- ATP [cytoplasm] + D-Galactose [extracellular] + H2O [cytoplasm] → ADP [cytoplasm] + D-Galactose [cytoplasm] + H+ [cytoplasm] + phosphate [cytoplasm]. D-galactose transport via ABC system (EC 3.6.3.17), no gene assigned.
- D-Galactose [extracellular] ⇌ D-Galactose [cytoplasm]. Galactose Transport (Uniport), no gene assigned.
- D-Galactose [extracellular] + 2 H+ [extracellular] → D-Galactose [cytoplasm] + 2 H+ [cytoplasm]. D-Galactose Transport via Proton Symport, encoded by 525309.3.peg.318.
- ATP [cytoplasm] + gamma-butyrobetaine [extracellular] + H2O [cytoplasm] → ADP [cytoplasm] + gamma-butyrobetaine [cytoplasm] + H+ [cytoplasm] + phosphate [cytoplasm]. gbbtn[c] ABC transport, encoded by 525309.3.peg.676.
- D-gluconate [extracellular] + H+ [extracellular] ⇌ D-gluconate [cytoplasm] + H+ [cytoplasm]. D-gluconate transport via proton symport, reversible, encoded by 525309.3.peg.59.
- ATP [cytoplasm] + D-glucose [extracellular] + H2O [cytoplasm] → ADP [cytoplasm] + D-glucose [cytoplasm] + H+ [cytoplasm] + phosphate [cytoplasm]. D-glucose transport via ABC system (EC 3.6.3.17), no gene assigned.
- D-glucose [extracellular] + H+ [extracellular] → D-glucose [cytoplasm] + H+ [cytoplasm]. D-glucose transport in via proton symport, encoded by 525309.3.peg.318.
- 4-Aminobutanoate [cytoplasm] + L-glutamate [extracellular] ⇌ 4-Aminobutanoate [extracellular] + L-glutamate [cytoplasm]. 4-aminobutyrate/glutamate antiport, encoded by 525309.3.peg.905.
- L-glutamate [extracellular] + H+ [extracellular] ⇌ L-glutamate [cytoplasm] + H+ [cytoplasm]. L-glutamate transport via proton symport, reversible, encoded by 525309.3.peg.1365.
- ATP [cytoplasm] + glycine betaine [extracellular] + H2O [cytoplasm] → ADP [cytoplasm] + glycine betaine [cytoplasm] + H+ [cytoplasm] + phosphate [cytoplasm]. Glycine betaine transport via ABC system, encoded by 525309.3.peg.675 and 525309.3.peg.676.
- Glycerol [cytoplasm] ⇌ Glycerol [extracellular]. Glycerol Transport via Channel, encoded by 525309.3.peg.543.
- Glycine [extracellular] + H+ [extracellular] ⇌ Glycine [cytoplasm] + H+ [cytoplasm]. Glycine Reversible Transport via Proton Symport, encoded by 525309.3.1148_7.peg or 525309.3.1149_7.peg or 525309.3.1766_7.peg.
- H2O [extracellular] ⇌ H2O [cytoplasm]. H2O Transport via Diffusion, no gene assigned.
- ATP [cytoplasm] + H2O [cytoplasm] + Hg2+ [cytoplasm] → ADP [cytoplasm] + H+ [cytoplasm] + Hg2+ [extracellular] + phosphate [cytoplasm]. Mercury (Hg+2) ABC transporter, encoded by 525309.3.peg.1699.
- 4-Amino-5-hydroxymethyl-2-methylpyrimidine [extracellular] + ATP [cytoplasm] + H2O [cytoplasm] → 4-Amino-5-hydroxymethyl-2-methylpyrimidine [cytoplasm] + ADP [cytoplasm] + H+ [cytoplasm] + phosphate [cytoplasm]. Hydroxymethylpyrimidine transport via ABC, encoded by 525309.3.1404_28.peg or 525309.3.1405_29.peg or 525309.3.1406_26.peg or 525309.3.2044_26.peg or 525309.3.2045_29.peg or 525309.3.2046_28.peg.
- H+ [extracellular] + L-isoleucine [extracellular] ⇌ H+ [cytoplasm] + L-isoleucine [cytoplasm]. L-isoleucine reversible transport via proton symport, encoded by 525309.3.peg.1389 or 525309.3.peg.1438 or 525309.3.peg.632.
- L-isoleucine [extracellular] + Sodium [extracellular] → L-isoleucine [cytoplasm] + Sodium [cytoplasm]. Transport of L-Isoleucine  via Sodium Symport, encoded by 525309.3.1389_27.peg or 525309.3.1438_27.peg or 525309.3.632_27.peg.
- H+ [extracellular] + myo-inositol [extracellular] ⇌ H+ [cytoplasm] + myo-inositol [cytoplasm]. Transport of Inositol via Proton Symport (EC 2.6.1.42), encoded by 525309.3.peg.1857 or 525309.3.peg.75 or 525309.3.peg.80.
- H+ [extracellular] + Lactulose [extracellular] ⇌ H+ [cytoplasm] + Lactulose [cytoplasm]. Lactulose transport via proton symport, no gene assigned.
- ATP [cytoplasm] + H2O [cytoplasm] + Lactose [extracellular] → ADP [cytoplasm] + H+ [cytoplasm] + Lactose [cytoplasm] + phosphate [cytoplasm]. lactose transport via ABC system (import), no gene assigned.
- H+ [extracellular] + Lactose [extracellular] ⇌ H+ [cytoplasm] + Lactose [cytoplasm]. Lactose transport via proton symport, encoded by 525309.3.peg.342.
- H+ [extracellular] + L-leucine [extracellular] ⇌ H+ [cytoplasm] + L-leucine [cytoplasm]. L-leucine reversible transport via proton symport, encoded by 525309.3.peg.1389 or 525309.3.peg.1438 or 525309.3.peg.632.
- L-leucine [extracellular] + Sodium [extracellular] → L-leucine [cytoplasm] + Sodium [cytoplasm]. Transport of L-Leucine via Sodium Symport, encoded by 525309.3.1389_27.peg or 525309.3.1438_27.peg or 525309.3.632_27.peg.
- H+ [extracellular] + L-lactate [extracellular] ⇌ H+ [cytoplasm] + L-lactate [cytoplasm]. L-Lactate Reversible Transport via Proton Symport, no gene assigned.
- ATP [cytoplasm] + H2O [cytoplasm] + Maltose [extracellular] → ADP [cytoplasm] + H+ [cytoplasm] + Maltose [cytoplasm] + phosphate [cytoplasm]. maltose transport via ABC system (EC 3.6.3.19), no gene assigned.
- ATP [cytoplasm] + H2O [cytoplasm] + mannotriose (beta-1,4) [extracellular] → ADP [cytoplasm] + H+ [cytoplasm] + mannotriose (beta-1,4) [cytoplasm] + phosphate [cytoplasm]. mannotriose transport via ABC transporter, no gene assigned.
- ATP [cytoplasm] + H2O [cytoplasm] + Melibiose [extracellular] → ADP [cytoplasm] + H+ [cytoplasm] + Melibiose [cytoplasm] + phosphate [cytoplasm]. melibiose transport via ABC system (import), no gene assigned.
- ATP [cytoplasm] + H2O [cytoplasm] + D-Methionine [extracellular] → ADP [cytoplasm] + H+ [cytoplasm] + D-Methionine [cytoplasm] + phosphate [cytoplasm]. D-methionine transport via ABC system, encoded by (525309.3.peg.1213 and 525309.3.peg.1215) or (525309.3.peg.1879 and 525309.3.peg.1881).
- ATP [cytoplasm] + H2O [cytoplasm] + L-Methionine Sulfoxide [extracellular] → ADP [cytoplasm] + H+ [cytoplasm] + L-Methionine Sulfoxide [cytoplasm] + phosphate [cytoplasm]. L-methionine S-oxide transport via ABC system, encoded by (525309.3.peg.1213 and 525309.3.peg.1215) or (525309.3.peg.1879 and 525309.3.peg.1881).
- ATP [cytoplasm] + H2O [cytoplasm] + L-methionine-R-sulfoxide [extracellular] → ADP [cytoplasm] + H+ [cytoplasm] + L-methionine-R-sulfoxide [cytoplasm] + phosphate [cytoplasm]. L-methionine R-oxide transport via ABC system, encoded by (525309.3.peg.1213 and 525309.3.peg.1215) or (525309.3.peg.1879 and 525309.3.peg.1881).
- ATP [cytoplasm] + H2O [cytoplasm] + L-methionine [extracellular] → ADP [cytoplasm] + H+ [cytoplasm] + L-methionine [cytoplasm] + phosphate [cytoplasm]. L-methionine transport via ABC system, encoded by 525309.3.1213_24.peg or 525309.3.1214_23.peg or 525309.3.1215_25.peg or 525309.3.1879_24.peg or 525309.3.1880_23.peg or 525309.3.1881_25.peg.
- ATP [cytoplasm] + H2O [cytoplasm] + magnesium [extracellular] → ADP [cytoplasm] + H+ [cytoplasm] + magnesium [cytoplasm] + phosphate [cytoplasm]. magnesium transport via ABC system (EC 3.6.3.2), no gene assigned.
- H+ [extracellular] + Mn2+ [extracellular] → H+ [cytoplasm] + Mn2+ [cytoplasm]. manganese transport in via proton symport, encoded by 525309.3.peg.1309 or 525309.3.peg.1866.
- ATP [cytoplasm] + H2O [cytoplasm] + Nicotinate [extracellular] → ADP [cytoplasm] + H+ [cytoplasm] + Nicotinate [cytoplasm] + phosphate [cytoplasm]. Nicotinic acid transport in via ABC transporter, no gene assigned.
- H+ [extracellular] + Sodium [cytoplasm] ⇌ H+ [cytoplasm] + Sodium [extracellular]. Sodium Proton Antiporter (H:Na Is 1:1), encoded by 525309.3.peg.1402 or 525309.3.peg.1402.
- Ammonium [extracellular] ⇌ Ammonium [cytoplasm]. Transport of Ammonium ion (EC 3.2.1.18), no gene assigned.
- NMN [extracellular] → NMN [cytoplasm]. NMN permease, encoded by 525309.3.23_8.peg.
- H+ [extracellular] + Nitrate [extracellular] → H+ [cytoplasm] + Nitrate [cytoplasm]. nitrate transport in via proton symport, encoded by 525309.3.peg.1635.
- Nitrite [cytoplasm] + Nitrate [extracellular] → Nitrite [extracellular] + Nitrate [cytoplasm]. nitrate transport in via nitrite antiport, encoded by 525309.3.1635_11.peg.
- O2 [extracellular] ⇌ O2 [cytoplasm]. O2 Transport (Diffusion), no gene assigned.
- ATP [cytoplasm] + H2O [cytoplasm] + Lead [cytoplasm] → ADP [cytoplasm] + H+ [cytoplasm] + Lead [extracellular] + phosphate [cytoplasm]. Lead (Pb+2) ABC transporter, encoded by 525309.3.peg.1699.
- H+ [extracellular] + L-phenylalanine [extracellular] ⇌ H+ [cytoplasm] + L-phenylalanine [cytoplasm]. L-phenylalanine reversible transport via proton symport, no gene assigned.
- ATP [cytoplasm] + H2O [cytoplasm] + phosphate [extracellular] → ADP [cytoplasm] + H+ [cytoplasm] + 2 phosphate [cytoplasm]. phosphate transport via ABC system (EC 3.6.3.27), encoded by 525309.3.peg.1277 and 525309.3.peg.1278 and 525309.3.peg.1279 and 525309.3.peg.1280.
- ATP [cytoplasm] + H2O [cytoplasm] + (R)-Pantothenate [extracellular] → ADP [cytoplasm] + H+ [cytoplasm] + phosphate [cytoplasm] + (R)-Pantothenate [cytoplasm]. Pantothenate transport via ECF transporter, encoded by 525309.3.1591.peg.
- ATP [cytoplasm] + H2O [cytoplasm] + L-proline [extracellular] → ADP [cytoplasm] + H+ [cytoplasm] + phosphate [cytoplasm] + L-proline [cytoplasm]. L-proline transport via ABC system, encoded by 525309.3.peg.675.
- ATP [cytoplasm] + H2O [cytoplasm] + Putrescine [extracellular] → ADP [cytoplasm] + H+ [cytoplasm] + phosphate [cytoplasm] + Putrescine [cytoplasm]. Putrescine-ABC transport (EC 3.6.3.31), encoded by 525309.3.peg.1451 and 525309.3.peg.1452 and 525309.3.peg.1453 and 525309.3.peg.1454.
- ATP [cytoplasm] + H2O [cytoplasm] + Pyridoxine [extracellular] → ADP [cytoplasm] + H+ [cytoplasm] + phosphate [cytoplasm] + Pyridoxine [cytoplasm]. Pyridoxine transport via ECF transporter, encoded by 525309.3.415_18.peg.
- Pyridoxal [extracellular] ⇌ Pyridoxal [cytoplasm]. Transport of Pyridoxal, no gene assigned.
- ATP [cytoplasm] + H2O [cytoplasm] + Raffinose [extracellular] → ADP [cytoplasm] + H+ [cytoplasm] + phosphate [cytoplasm] + Raffinose [cytoplasm]. raffinose transport via ABC system (import), no gene assigned.
- H+ [extracellular] + Riboflavin [extracellular] ⇌ H+ [cytoplasm] + Riboflavin [cytoplasm]. riboflavin transport in via proton symport reversible, encoded by 525309.3.peg.598.
- ATP [cytoplasm] + H2O [cytoplasm] + Riboflavin [extracellular] → ADP [cytoplasm] + H+ [cytoplasm] + phosphate [cytoplasm] + Riboflavin [cytoplasm]. Riboflavin Transport (ATP Dependent), encoded by 525309.3.598.peg.
- H+ [extracellular] + L-serine [extracellular] ⇌ H+ [cytoplasm] + L-serine [cytoplasm]. L-serine reversible transport via proton symport, encoded by (525309.3.peg.1148 and 525309.3.peg.1149) or 525309.3.peg.1766.
- H+ [extracellular] + sulfate [extracellular] ⇌ H+ [cytoplasm] + sulfate [cytoplasm]. sulfate transport in via proton symport, no gene assigned.
- ATP [cytoplasm] + H2O [cytoplasm] + Spermidine [extracellular] → ADP [cytoplasm] + H+ [cytoplasm] + phosphate [cytoplasm] + Spermidine [cytoplasm]. spermidine transport via ABC system (EC 3.6.3.31), encoded by 525309.3.peg.1451 and 525309.3.peg.1452 and 525309.3.peg.1453 and 525309.3.peg.1454.
- ATP [cytoplasm] + H2O [cytoplasm] + Stachyose [extracellular] → ADP [cytoplasm] + H+ [cytoplasm] + phosphate [cytoplasm] + Stachyose [cytoplasm]. stachyose transport via ABC system (import), no gene assigned.
- H+ [extracellular] + Succinate [extracellular] ⇌ H+ [cytoplasm] + Succinate [cytoplasm]. succinate transport via proton symport, no gene assigned.
- H+ [extracellular] + Sucrose [extracellular] → H+ [cytoplasm] + Sucrose [cytoplasm]. sucrose transport in via proton symport, no gene assigned.
- H+ [cytoplasm] + Thiamin [extracellular] ⇌ H+ [extracellular] + Thiamin [cytoplasm]. Thiamine Transport in via Proton Antiport, encoded by 525309.3.peg.1577.
- H+ [extracellular] + L-threonine [extracellular] ⇌ H+ [cytoplasm] + L-threonine [cytoplasm]. L-threonine reversible transport via proton symport, no gene assigned.
- H+ [extracellular] + L-tryptophan [extracellular] ⇌ H+ [cytoplasm] + L-tryptophan [cytoplasm]. L-tryptophan reversible transport via proton symport, no gene assigned.
- L-tyrosine [extracellular] ⇌ L-tyrosine [cytoplasm]. L-Tyrosine Transport, no gene assigned.
- H+ [extracellular] + uracil [extracellular] → H+ [cytoplasm] + uracil [cytoplasm]. uracil transport in via proton symport, encoded by 525309.3.peg.1577.
- H+ [extracellular] + L-valine [extracellular] ⇌ H+ [cytoplasm] + L-valine [cytoplasm]. L-valine reversible transport via proton symport, encoded by 525309.3.peg.1389 or 525309.3.peg.1438 or 525309.3.peg.632.
- Sodium [extracellular] + L-valine [extracellular] → Sodium [cytoplasm] + L-valine [cytoplasm]. L-Valine Transport in via Sodium Symport, encoded by 525309.3.1389_27.peg or 525309.3.1438_27.peg or 525309.3.632_27.peg.
- H+ [extracellular] + Xanthine [extracellular] → H+ [cytoplasm] + Xanthine [cytoplasm]. xanthine transport in via proton symport, encoded by 525309.3.874.peg.
- aldehydo-D-xylose [extracellular] ⇌ aldehydo-D-xylose [cytoplasm]. D-Xylose Reversible Transport, encoded by 525309.3.peg.336 or 525309.3.peg.403 or (525309.3.peg.406 and 525309.3.peg.408).
- L-glutamate [extracellular] + Sodium [extracellular] → L-glutamate [cytoplasm] + Sodium [cytoplasm]. Major Facilitator (Mfs) Tcdb:2.A.18.6.3, encoded by 525309.3.peg.1365.
- Chloride [extracellular] ⇌ Chloride [cytoplasm]. Major Facilitator(MFS) TCDB:2.A.1.14.6, encoded by 525309.3.peg.42.
- 7-Aminoclonazepam [extracellular] ⇌ 7-Aminoclonazepam [cytoplasm]. 7-Aminoclonazepam transport, reversible, hypothetical reaction, no gene assigned.
- 7-Amino Nitrozepam [extracellular] ⇌ 7-Amino Nitrozepam [cytoplasm]. 7-Amino Nitrozepam transport, reversible, hypothetical reaction, no gene assigned.
- Chloramphenicol [extracellular] ⇌ Chloramphenicol [cytoplasm]. Chloramphenicol transport, reversible, hypothetical reaction, no gene assigned.
- Clonazepam [extracellular] ⇌ Clonazepam [cytoplasm]. Clonazepam transport, reversible, hypothetical reaction, no gene assigned.
- Nitrosochloramphenicol [extracellular] ⇌ Nitrosochloramphenicol [cytoplasm]. Nitrosochloramphenicol transport, reversible, hypothetical reaction, no gene assigned.
- Nitrazepam, Benzalin, Neozepam [extracellular] ⇌ Nitrazepam, Benzalin, Neozepam [cytoplasm]. Nitrazepam transport, reversible, hypothetical reaction, no gene assigned.
- ATP [cytoplasm] + Cu2+ [extracellular] + H2O [cytoplasm] → ADP [cytoplasm] + Cu2+ [cytoplasm] + H+ [cytoplasm] + phosphate [cytoplasm]. Copper transport via ABC system (EC 3.6.3.4), encoded by 525309.3.peg.1699.
- ATP [cytoplasm] + Cu2+ [cytoplasm] + H2O [cytoplasm] → ADP [cytoplasm] + Cu2+ [extracellular] + H+ [cytoplasm] + phosphate [cytoplasm]. Copper export via ATPase (EC 3.6.3, 3.6.3.4), encoded by 525309.3.peg.1699.
- L-histidine [cytoplasm] ⇌ L-histidine [extracellular]. Transport of L-Histidine by Y+ Transporter, encoded by 525309.3.1089_16.peg.
- H+ [extracellular] + L-histidine [extracellular] → H+ [cytoplasm] + L-histidine [cytoplasm]. L histidine transport in via proton symport, no gene assigned.
- ATP [cytoplasm] + H2O [cytoplasm] + D-ribose [cytoplasm] → ADP [cytoplasm] + H+ [cytoplasm] + phosphate [cytoplasm] + D-ribose [extracellular]. D-ribose transport out via ABC system, encoded by 525309.3.peg.319.
- ATP [cytoplasm] + H2O [cytoplasm] + D-ribose [extracellular] → ADP [cytoplasm] + H+ [cytoplasm] + phosphate [cytoplasm] + D-ribose [cytoplasm]. D-ribose transport via ABC system (EC 3.6.3.17), encoded by 525309.3.peg.319.

Subsystem: Transport, extracellular